Organism: Pandoraea aquatica. Proteins placed by automatic annotation (unreviewed entries).

Member: acyl phosphate:glycerol-3-phosphate acyltransferase (EC 2.3.1.275). Genes: plsY (PAQ31011_02678, A0A5E4VH13)
  an acyl phosphate + sn-glycerol 3-phosphate = a 1-acyl-sn-glycero-3-phosphate + phosphate [RHEA:34075]
Member: phosphate acyltransferase (EC 2.3.1.274). Genes: plsX (PAQ31011_02529, A0A5E4VB79)
  a fatty acyl-[ACP] + phosphate = an acyl phosphate + holo-[ACP] [RHEA:42292]

Pathway: phospholipid metabolism (lipid metabolism) in Pandoraea aquatica.
